# Photosynthesis > photophosphorylation > photosystem II > photosynthetic acclimation > non-photochemical quenching (NPQ) > qH-type antenna quenching > NPQ-regulatory protein (ROQH1)

Organism: Erigeron canadensis
Source: MapMan bin assignment (PLAZA 5.0)

Genes assigned to this bin (2):
- ECA248G0748
- ECA248G3650

Identifier: 1.1.1.5.3.2.3
Parent bin: Photosynthesis > photophosphorylation > photosystem II > photosynthetic acclimation > non-photochemical quenching (NPQ) > qH-type antenna quenching
